One subsystem of EMBL GEMs Thiomonas intermedia ATCC 15466, a genome-scale metabolic model of Thiomonas intermedia ATCC 15466: 81 reactions and 4 genes.
The model file names no subsystems; reactions are grouped by the subsystem or pathway that their identifiers have in BiGG, VMH, KEGG or MetaCyc, so a group may be only a fragment of its pathway.

- D-Glycerate 2-phosphate [extracellular space] <-> D-Glycerate 2-phosphate [periplasm]. D Glycerate 2 phosphate transport via diffusion extracellular to periplasm, encoded by WP_079414991.1.
- 3 Hydroxyphenylacetic acid [extracellular space] <-> 3 Hydroxyphenylacetic acid [periplasm]. 3 hydroxyphenylacetic acid transport via diffusion extracellular to periplasm, encoded by WP_079414991.1.
- L-alanine-D-glutamate-meso-2,6-diaminoheptanedioate [extracellular space] <-> L-alanine-D-glutamate-meso-2,6-diaminoheptanedioate [periplasm]. LalaDgluMdap (tripeptide) transport via diffusion (extracellular to periplasm), no gene assigned.
- 3-Phospho-D-glycerate [extracellular space] <-> 3-Phospho-D-glycerate [periplasm]. 3 Phospho D glycerate transport via diffusion extracellular to periplasm, encoded by WP_079414991.1.
- L-alanine-D-glutamate-meso-2,6-diaminoheptanedioate-D-alanine [extracellular space] <-> L-alanine-D-glutamate-meso-2,6-diaminoheptanedioate-D-alanine [periplasm]. LalaDgluMdapDala (pentapeptide) transport via diffusion (extracellular to periplasm), no gene assigned.
- Cis-Aconitate [extracellular space] <-> Cis-Aconitate [periplasm]. Cisaconitat transport via diffusion extracellular to periplasm, encoded by WP_079414991.1.
- Acetate [extracellular space] <-> Acetate [periplasm]. Acetate transport via diffusion (extracellular to periplasm), encoded by WP_079418376.1.
- Adenine [extracellular space] <-> Adenine [periplasm]. Adenine transport via diffusion (extracellular to periplasm), no gene assigned.
- Allantoin [extracellular space] <-> Allantoin [periplasm]. Allantoin transport via diffusion (extracellular to periplasm), no gene assigned.
- L-Asparagine [extracellular space] <-> L-Asparagine [periplasm]. L-asparagine transport via diffusion (extracellular to periplasm), no gene assigned.
- Arsenite [extracellular space] <-> Arsenite [periplasm]. Arsenite transport via diffusion (extracellular to periplasm), no gene assigned.
- Butyrate (n-C4:0) [extracellular space] <-> Butyrate (n-C4:0) [periplasm]. Butyrate transport via diffusion (extracellular to periplasm), encoded by WP_079418376.1.
- Calcium [extracellular space] <-> Calcium [periplasm]. Calcium (Ca+2) transport via diffusion (extracellular to periplasm) (EC 3.6.3.8), encoded by WP_079418376.1.
- Cadmium [extracellular space] <-> Cadmium [periplasm]. Cadmium (Cd+2) transport via diffusion (extracellular to periplasm), encoded by WP_079418376.1.
- Cys-Gly [extracellular space] <-> Cys-Gly [periplasm]. L-Cysteinylglycine transport via diffusion (extracellular to periplasm), no gene assigned.
- Cellobiose [extracellular space] <-> Cellobiose [periplasm]. Cellobiose transport transport via diffusion extracellular to periplasm, encoded by WP_079414991.1.
- Cellobiose [periplasm] -> Cellobiose [cytosol]. Cellobiose transport via permease, no gene assigned.
- Chloride [extracellular space] <-> Chloride [periplasm]. Chloride (Cl-1) transport via diffusion (extracellular to periplasm), encoded by WP_079418376.1.
- CO2 [extracellular space] <-> CO2 [periplasm]. CO2 transport via diffusion (extracellular to periplasm), encoded by WP_079418376.1.
- Co2+ [extracellular space] <-> Co2+ [periplasm]. Cobalt (Co+2) transport via diffusion (extracellular to periplasm), encoded by WP_079418376.1.
- Cu2+ [extracellular space] <-> Cu2+ [periplasm]. Copper (Cu+2) transport via diffusion (extracellular to periplasm), encoded by WP_079418376.1.
- Cu+ [extracellular space] <-> Cu+ [periplasm]. Copper (Cu+1) transport via diffusion (extracellular to periplasm), encoded by WP_079418376.1.
- L-Cysteine [extracellular space] <-> L-Cysteine [periplasm]. L-cysteine transport via diffusion (extracellular to periplasm), no gene assigned.
- D Arabinose [extracellular space] <-> D Arabinose [periplasm]. D-arabinose transport via diffusion (extracellular to periplasm), encoded by WP_079414991.1.
- Decanoate (n-C10:0) [extracellular space] <-> Decanoate (n-C10:0) [periplasm]. Decanoate transport via diffusion (extracellular to periplasm), no gene assigned.
- D-Lactate [extracellular space] <-> D-Lactate [periplasm]. D-lactate transport via diffusion (extracellular to periplasm), no gene assigned.
- Deoxyribose [extracellular space] <-> Deoxyribose [periplasm]. Deoxyribose transport via diffusion extracellular to periplasm, encoded by WP_079414991.1.
- Ethanol [extracellular space] <-> Ethanol [periplasm]. Ethanol transport via diffusion (extracellular to periplasm), encoded by WP_079418376.1.
- Fe2+ [extracellular space] <-> Fe2+ [periplasm]. Iron (II) transport via diffusion (extracellular to periplasm), encoded by WP_079418376.1.
- Fe3+ [extracellular space] <-> Fe3+ [periplasm]. Iron (III) transport via diffusion (extracellular to periplasm), encoded by WP_079418376.1.
- Ferrioxamine-E [extracellular space] <-> Ferrioxamine-E [periplasm]. Ferrioxamine E transport via diffusion extracellular to periplasm, no gene assigned.
- Formamide [extracellular space] <-> Formamide [periplasm]. Formamide transport via diffusion extracellular to periplasm, encoded by WP_079414991.1.
- Formate [extracellular space] <-> Formate [periplasm]. Formate transport via diffusion (extracellular to periplasm), encoded by WP_079418376.1.
- Sn-Glycero-3-phosphocholine [extracellular space] <-> Sn-Glycero-3-phosphocholine [periplasm]. Glycero-3-phosphocholine transport via diffusion (extracellular to periplasm), no gene assigned.
- Sn-Glycero-3-phospho-1-inositol [extracellular space] <-> Sn-Glycero-3-phospho-1-inositol [periplasm]. Glycero-3-phospho-1-inositol transport via diffusion (extracellular to periplasm), no gene assigned.
- Glycerophosphoserine [extracellular space] <-> Glycerophosphoserine [periplasm]. Glycerophosphserine transport via diffusion (extracellular to periplasm), no gene assigned.
- D-Galacturonate [extracellular space] <-> D-Galacturonate [periplasm]. D-galacturonate transport via diffusion (extracellular to periplasm), encoded by WP_079418376.1.
- D-Gluconate [extracellular space] <-> D-Gluconate [periplasm]. D-gluconate transport via diffusion (extracellular to periplasm), no gene assigned.
- D-Glucose [extracellular space] <-> D-Glucose [periplasm]. Glucose transport via diffusion (extracellular to periplasm), no gene assigned.
- D-Glucuronate [extracellular space] <-> D-Glucuronate [periplasm]. D-glucuronat transport via diffusion (extracellular to periplasm), encoded by WP_079418376.1.
- L-Glutamine [extracellular space] <-> L-Glutamine [periplasm]. L-glutamine transport via diffusion (extracellular to periplasm), no gene assigned.
- Glycerol 2-phosphate [extracellular space] <-> Glycerol 2-phosphate [periplasm]. Glycerol-2-phosphate transport via diffusion (extracellular to periplasm), no gene assigned.
- Glycerol [extracellular space] <-> Glycerol [periplasm]. Glycerol transport via diffusion (extracellular to periplasm), encoded by WP_079418376.1.
- H2O [extracellular space] <-> H2O [periplasm]. H2O transport via diffusion (extracellular to periplasm), encoded by WP_079415485.1 or WP_079418376.1 (can also be spontaneous).
- H2 [extracellular space] <-> H2 [periplasm]. Hydrogen transport via diffusion (extracellular to periplasm), encoded by WP_079418376.1.
- L-Histidine [extracellular space] <-> L-Histidine [periplasm]. L-histidine transport via diffusion (extracellular to periplasm), encoded by WP_079417469.1.
- 3-(3-hydroxy-phenyl)propionate [extracellular space] <-> 3-(3-hydroxy-phenyl)propionate [periplasm]. 3-(3-hydroxyphenyl)propionate transport via diffusion (extracellular to periplasm), no gene assigned.
- H+ [extracellular space] <-> H+ [periplasm]. Proton transport via diffusion (extracellular to periplasm), encoded by WP_079418376.1.
- Hexanoate (n-C6:0) [extracellular space] <-> Hexanoate (n-C6:0) [periplasm]. Hexanoate transport via diffusion (extracellular to periplasm), no gene assigned.
- Hypoxanthine [extracellular space] <-> Hypoxanthine [periplasm]. Hypoxanthine transport via diffusion (extracellular to periplasm), encoded by WP_079418376.1.
- Isocitrate [extracellular space] <-> Isocitrate [periplasm]. Citrate transport via diffusion extracellular to periplasm, encoded by WP_079414991.1.
- L-Isoleucine [extracellular space] <-> L-Isoleucine [periplasm]. L-isoleucine transport via diffusion (extracellular to periplasm), encoded by WP_079418376.1.
- Potassium [extracellular space] <-> Potassium [periplasm]. Potassium transport via diffusion (extracellular to periplasm), encoded by WP_079418376.1.
- L-Leucine [extracellular space] <-> L-Leucine [periplasm]. L-leucine transport via diffusion (extracellular to periplasm), encoded by WP_079418376.1.
- L-Lactate [extracellular space] <-> L-Lactate [periplasm]. L-lactate transport via diffusion (extracellular to periplasm), no gene assigned.
- L-Lysine [extracellular space] <-> L-Lysine [periplasm]. L-lysine transport via diffusion (extracellular to periplasm), encoded by WP_079418376.1.
- Melibiose [extracellular space] <-> Melibiose [periplasm]. Melibiose transport via diffusion (extracellular to periplasm), no gene assigned.
- Methanol [extracellular space] <-> Methanol [periplasm]. Methanol transport via diffusion (extracellular to periplasm), encoded by WP_079418376.1.
- Magnesium [extracellular space] <-> Magnesium [periplasm]. Magnesium (Mg+2) transport via diffusion (extracellular to periplasm), encoded by WP_079418376.1.
- Mn2+ [extracellular space] <-> Mn2+ [periplasm]. Manganese (Mn+2) transport via diffusion (extracellular to periplasm), encoded by WP_079418376.1.
- Molybdate [extracellular space] <-> Molybdate [periplasm]. Molybdate transport via diffusion (extracellular to periplasm), encoded by WP_079418376.1.
- Sodium [extracellular space] <-> Sodium [periplasm]. Sodium transport via diffusion (extracellular to periplasm), encoded by WP_079418376.1.
- Ammonium [extracellular space] <-> Ammonium [periplasm]. Ammonia transport via diffusion (extracellular to periplasm), encoded by WP_079418376.1 (can also be spontaneous).
- Nickel [extracellular space] <-> Nickel [periplasm]. Nickel transport via diffusion (extracellular to periplasm), encoded by WP_079418376.1.
- Nitrite [extracellular space] <-> Nitrite [periplasm]. Nitrite transport via diffusion (extracellular to periplasm), encoded by WP_079418376.1.
- Nitrate [extracellular space] <-> Nitrate [periplasm]. Nitrate transport via diffusion (extracellular to periplasm), encoded by WP_079418376.1.
- Oxaloacetate [extracellular space] <-> Oxaloacetate [periplasm]. Oxaloacetate transport via diffusion extracellular to periplasm (EC 5.3.2.2), encoded by WP_079414991.1.
- Octanoate (n-C8:0) [extracellular space] <-> Octanoate (n-C8:0) [periplasm]. Octanoate transport via diffusion (extracellular to periplasm), no gene assigned.
- Phosphate [extracellular space] <-> Phosphate [periplasm]. Phosphate transport via diffusion (extracellular to periplasm), encoded by WP_079418376.1.
- Propionate (n-C3:0) [extracellular space] <-> Propionate (n-C3:0) [periplasm]. Propionate transport via diffusion, encoded by WP_079418376.1.
- L-Prolinylglycine [extracellular space] <-> L-Prolinylglycine [periplasm]. L-Prolinylglycine transport via diffusion (extracellular to periplasm), no gene assigned.
- L-Proline [extracellular space] <-> L-Proline [periplasm]. L-proline transport via diffusion (extracellular to periplasm), no gene assigned.
- Pyruvate [extracellular space] <-> Pyruvate [periplasm]. Pyruvate transport via diffusion (extracellular to periplasm), encoded by WP_079418376.1.
- Raffinose [extracellular space] <-> Raffinose [periplasm]. Raffinose transport transport via diffusion extracellular to periplasm, encoded by WP_079414991.1.
- D-Ribose [extracellular space] <-> D-Ribose [periplasm]. Ribose transport via diffusion (extracellular to periplasm), no gene assigned.
- Sulfate [extracellular space] <-> Sulfate [periplasm]. Sulfate transport via diffusion (extracellular to periplasm), encoded by WP_079418376.1.
- Tetrathionate [extracellular space] <-> Tetrathionate [periplasm]. Tetrathionate transport via diffusion extracellular to periplasm, encoded by WP_079414991.1.
- Thiosulfate [extracellular space] <-> Thiosulfate [periplasm]. Thiosulfate transport via diffusion (extracellular to periplasm), encoded by WP_079418376.1.
- Uracil [extracellular space] <-> Uracil [periplasm]. Uracil transport via diffusion (extracellular to periplasm), no gene assigned.
- L-Valine [extracellular space] <-> L-Valine [periplasm]. L-valine transport via diffusion (extracellular to periplasm), encoded by WP_079418376.1.
- Zinc [extracellular space] <-> Zinc [periplasm]. Zinc (Zn+2) transport via diffusion (extracellular to periplasm), encoded by WP_079418376.1.

Subsystem: Transport, Outer Membrane Porin